Tetrahydrofolate biosynthesis in Rubellimicrobium rubrum

Class: Cofactor biosynthesis. Proteins placed by automatic annotation (unreviewed entries).

Sub-pathway: 7,8-dihydrofolate from 2-amino-4-hydroxy-6-hydroxymethyl-7,8-dihydropteridine diphosphate and 4-aminobenzoate
Step 1 of 2: dihydropteroate synthase (EC 2.5.1.15). Genes: folP (FHG66_08820, A0A5C4MZV2)
  (7,8-dihydropterin-6-yl)methyl diphosphate + 4-aminobenzoate = 7,8-dihydropteroate + diphosphate [RHEA:19949]
Step 2 of 2: tetrahydrofolate synthase (EC 6.3.2.17); dihydrofolate synthase (EC 6.3.2.12). Genes: FHG66_10050 (A0A5C4MUR6)
  (6S)-5,6,7,8-tetrahydrofolyl-(gamma-L-Glu)(n) + L-glutamate + ATP = (6S)-5,6,7,8-tetrahydrofolyl-(gamma-L-Glu)(n+1) + ADP + phosphate + H(+) [RHEA:10580]
  7,8-dihydropteroate + L-glutamate + ATP = 7,8-dihydrofolate + ADP + phosphate + H(+) [RHEA:23584]
  10-formyltetrahydrofolyl-(gamma-L-Glu)(n) + L-glutamate + ATP = 10-formyltetrahydrofolyl-(gamma-L-Glu)(n+1) + ADP + phosphate + H(+) [RHEA:51904]
  (6R)-5,10-methylenetetrahydrofolyl-(gamma-L-Glu)(n) + L-glutamate + ATP = (6R)-5,10-methylenetetrahydrofolyl-(gamma-L-Glu)(n+1) + ADP + phosphate + H(+) [RHEA:51912]

Not placed at a step:
Other members. Genes: folK (FHG66_19740, A0A5C4MNV3)
